FAD biosynthesis in Halodesulfovibrio marinisediminis DSM 17456

Class: Cofactor biosynthesis. Proteins placed by automatic annotation (unreviewed entries).

Sub-pathway: FAD from FMN
Step 1 of 1: FAD synthase (EC 2.7.7.2); riboflavin kinase (EC 2.7.1.26). Genes: SAMN02745161_1174 (A0A1N6F901)
  FMN + ATP + H(+) = FAD + diphosphate [RHEA:17237]
  riboflavin + ATP = FMN + ADP + H(+) [RHEA:14357]
